Organism: Sphingobacterium paucimobilis HER1398. Proteins placed by automatic annotation (unreviewed entries).

Other members. Genes: M472_03860 (U2HXR3)

Pathway: purine nucleoside salvage (purine metabolism) in Sphingobacterium paucimobilis HER1398.
